Transport, Outer Membrane in Bacillus azotoformans LMG 9581
Subsystem of EMBL GEMs Bacillus azotoformans LMG 9581, a genome-scale metabolic model of Bacillus azotoformans LMG 9581. It holds 15 reactions and 1 gene.
The model file names no subsystems; reactions are grouped by the subsystem or pathway that their identifiers have in BiGG, VMH, KEGG or MetaCyc, so a group may be only a fragment of its pathway.

- 1,3-Propanediol [extracellular space] ⇌ 1,3-Propanediol [periplasm]. 1,3-propanediol transporter via diffusion (extracellular to periplasm), no gene assigned.
- 3-Methylbutanoic acid [extracellular space] ⇌ 3-Methylbutanoic acid [periplasm]. 3-methylbutanoic acid transport via diffusion (extracellular to periplasm), encoded by WP_003331067.1.
- 4-Hydroxybenzaldehyde [extracellular space] ⇌ 4-Hydroxybenzaldehyde [periplasm]. 4-hydroxybenzaldehyde transport via diffusion (extracellular to periplasm), encoded by WP_003331067.1.
- 4-Hydroxybenzoate [extracellular space] ⇌ 4-Hydroxybenzoate [periplasm]. 4-Hydroxybenzoate transport (extracellular), encoded by WP_003331067.1.
- Benzaldehyde [periplasm] ⇌ Benzaldehyde [extracellular space]. Benzaldehyde transport via diffusion (Extra-organism to periplasm), encoded by WP_003331067.1.
- Benzoate [extracellular space] ⇌ Benzoate [periplasm]. Benzoate transport via diffusion (extracellular to periplasm), encoded by WP_003331067.1.
- Fe-enterobactin [extracellular space] + H+ [periplasm] → H+ [cytosol] + Fe-enterobactin [periplasm]. Fe-enterobactin transport via ton system (extracellular), no gene assigned.
- Guanine [extracellular space] ⇌ Guanine [periplasm]. Guanine transport via diffusion (extracellular to periplasm), encoded by WP_003331067.1.
- 4-Hydroxyphenylacetate [extracellular space] ⇌ 4-Hydroxyphenylacetate [periplasm]. 4-hydroxyphenylacetate transport via diffusion (extracellular to periplasm), no gene assigned.
- L-Cysteate [extracellular space] ⇌ L-Cysteate [periplasm]. L-cysteate transport via ABC system  (extracellular to periplasm), encoded by WP_003331067.1.
- Nitrogen [extracellular space] ⇌ Nitrogen [periplasm]. Nitrogen exchange, diffusion (extra-organism to periplasm), encoded by WP_003331067.1.
- Oxalate [extracellular space] ⇌ Oxalate [periplasm]. Oxalate:Formate antiporter (extracellular to periplasm), encoded by WP_003331067.1.
- Protoheme [periplasm] → Protoheme [extracellular space]. Protoheme transport irreversible out via diffusion (periplasm to extracellular), no gene assigned.
- H+ [periplasm] + Salmochelin-S4-Fe-III [extracellular space] → H+ [cytosol] + Salmochelin-S4-Fe-III [periplasm]. Salmochelin S4 Fe III transport via ton system extracellular, no gene assigned.
- Toluene [extracellular space] ⇌ Toluene [periplasm]. Toluene  outer membrane porin transport, encoded by WP_003331067.1.